Clusters of the STRING functional association network
Organism: Mycobacterium tuberculosis H37Rv
Each line gives the genes, then the name.

sucC, sucD, sdhC, sdhD, sdhA, sdhB -> CoA-ligase, and Succinate dehydrogenase/fumarate reductase type B, transmembrane subunit
Rv0810c, Rv0811c, Rv0812, Rv0883c, Rv2204c -> Iron-sulfur cluster assembly, and Aminotransferase class IV
Rv1312, Rv1320c, nucS, Rv1322, TB15.3, Rv2336, PPE44 -> Mixed, incl. tRNA endonuclease-like domain superfamily, and Adenylyl- / guanylyl cyclase, catalytic domain
Rv0774c, lprP, Rv0963c, Rv0964c, Rv0965c, Rv0966c, pmt, PPE28, PE_PGRS33, PPE36, Rv3412 -> Mostly uncharacterized, incl. Protein glycosylation, and Host cell surface receptor binding
Rv0966c, pmt, PPE28, PPE36, Rv3412 -> Mixed, incl. Protein glycosylation, and Protein of unknown function DUF1707
aspC, murB, glmU, murA, cycA, Rv2146c, sepF, Rv2148c, yfiH, ftsZ, ftsQ, murC, murG, ftsW, murD, murX, murF, murE, Rv2159c, Rv2160A, Rv2160c, Rv2161c, PE_PGRS38, pbpB, Rv2164c, rsmH, mraZ, ald, ddlA, Rv3329, sugI, nagA, gcp, rimI, Rv3421c, tsaE, alr, glmS, Rv3439c, Rv3440c, mrsA, Rv3712, cobQ2, Rv3714c -> Mixed, incl. Peptidoglycan biosynthetic process, and Cytokinetic process
aspC, murB, murA, cycA, Rv2146c, sepF, Rv2148c, yfiH, ftsZ, ftsQ, murC, murG, ftsW, murD, murX, murF, murE, Rv2159c, Rv2160A, Rv2160c, Rv2161c, PE_PGRS38, pbpB, Rv2164c, rsmH, mraZ, ald, ddlA, gcp, rimI, Rv3421c, tsaE, alr, Rv3712, cobQ2, Rv3714c -> Mixed, incl. Peptidoglycan biosynthesis, and Cytokinetic process
murB, murA, Rv2146c, sepF, Rv2148c, yfiH, ftsZ, ftsQ, murC, murG, ftsW, murD, murX, murF, murE, Rv2159c, Rv2160A, Rv2160c, Rv2161c, PE_PGRS38, pbpB, Rv2164c, rsmH, mraZ -> Mixed, incl. Cell cycle, and S-methyl-5-thioadenosine phosphorylase activity
murB, murA, Rv2146c, sepF, Rv2148c, yfiH, ftsZ, ftsQ, murC, murG, ftsW, murD, murX, murF, murE, pbpB -> Cell cycle, and S-methyl-5-thioadenosine phosphorylase activity
murB, murA, ftsQ, murC, murG, ftsW, murD, murX, murF, murE, pbpB -> Peptidoglycan biosynthesis
murC, murG, murD, murF, murE -> Mur ligase, C-terminal
Rv2146c, sepF, Rv2148c, yfiH, ftsZ -> Septation, and S-methyl-5-thioadenosine phosphorylase activity
Rv2159c, Rv2160A, Rv2160c, Rv2161c, PE_PGRS38 -> Mixed, incl. Alkylhydroperoxidase AhpD core, and Bacterial regulatory proteins, tetR family
aspC, cycA, ald, ddlA, alr -> D-Alanine metabolism, and Amino acid permease
glmU, Rv3329, sugI, nagA, glmS, mrsA -> Amino sugar metabolic process, and adenosylmethionine-8-amino-7-oxononanoate transaminase activity
cwsA, crgA, pknB, pknA, pbpA, rodA, pstP, fhaB, fhaA, pknG, glnH, Rv0412c, mutT3, pknH, embR, pknE, Rv1744c, pknF, Rv1747, Rv1748, garA, pknJ, wag31, Rv2175c, pknL, ldtB, Rv2912c, Rv2913c, pknI, Rv2915c, Rv3360, mviN -> Mixed, incl. Protein serine kinase activity, and Forkhead-associated (FHA) domain
cwsA, crgA, pknB, pknA, pbpA, rodA, pstP, fhaB, fhaA, pknH, embR, pknE, Rv1744c, pknF, Rv1747, Rv1748, garA, pknJ, wag31, Rv2175c, pknL, ldtB, Rv3360, mviN -> Mixed, incl. Protein serine kinase activity, and Forkhead-associated (FHA) domain
pknB, pknA, pbpA, rodA, pstP, fhaB, fhaA, pknH, embR, pknE, garA, pknJ, Rv2175c, pknL, Rv3360, mviN -> Forkhead-associated (FHA) domain, and Protein serine kinase activity
pknB, pknA, pbpA, rodA, pstP, fhaB, fhaA, garA, Rv3360, mviN -> Forkhead-associated (FHA) domain, and Peptidoglycan transport
pknA, pbpA, rodA, pstP, fhaB -> Regulation of DNA binding, and Cell cycle, FtsW / RodA / SpoVE, conserved site
ponA1, ldtA, Rv0192, Rv0406c, Rv0862c, echA6, Rv0906, Rv0907, ctpE, Rv1140, Rv1367c, Rv1433, Rv1922, lipD, Rv2864c, dacB2, Rv3015c, dacB1, Rv3627c, ponA2 -> Carboxypeptidase activity, and Beta-lactamase
ponA1, Rv0406c, echA6, Rv0906, Rv0907, ctpE, Rv1367c, Rv1922, lipD, Rv2864c, dacB2, dacB1, Rv3627c, ponA2 -> Beta-lactamase/transpeptidase-like, and Cellular lactam catabolic process
ponA1, Rv1367c, Rv2864c, dacB2, dacB1, Rv3627c, ponA2 -> Carboxypeptidase, and Penicillin binding
ldtA, Rv0192, Rv0862c, Rv1140, Rv1433, Rv3015c -> Peptidoglycan-protein cross-linking, and Helicase conserved C-terminal domain
icd2, pckA, gabD1, citA, gltA2, fum, mdh, acn, gabD2, mez, mqo, pca, icd1 -> Tricarboxylic acid cycle, and Malate metabolic process
mtc28, Rv0312, Rv0537c, Rv0950c, tatD, rpfB, ksgA, Rv1012, Rv1157c, Rv1158c, ripA, ripB, Rv1508A, Rv1509, Rv1566c, Rv2144c, Rv2190c, Rv2717c, nrdR, chiZ, Rv2721c, Rv2891, Rv3430c, Rv3555c, radA, disA, Rv3594, Rv3717, Rv3786c, pirG, Rv3811, cwlM -> Mixed, incl. N-acetylmuramoyl-L-alanine amidase activity, and Peptidase M23
mtc28, Rv0312, Rv0950c, Rv1157c, Rv1158c, ripA, ripB, Rv1508A, Rv1509, Rv1566c, Rv2144c, Rv2190c, Rv2717c, nrdR, chiZ, Rv2721c, Rv2891, Rv3430c, Rv3555c, radA, disA, Rv3594, Rv3717, Rv3786c, pirG, Rv3811, cwlM -> Mixed, incl. N-acetylmuramoyl-L-alanine amidase activity, and Peptidase M23
mtc28, Rv0312, Rv1157c, Rv1158c, ripA, ripB, Rv1508A, Rv1509, Rv1566c, Rv2144c, Rv2721c, Rv3430c, Rv3594, Rv3717, pirG, Rv3811, cwlM -> Mixed, incl. N-acetylmuramoyl-L-alanine amidase activity, and Endopeptidase, NLPC/P60 domain
mtc28, Rv0312, ripA, ripB, Rv1566c, Rv2721c, pirG -> Mixed, incl. Endopeptidase, NLPC/P60 domain, and LGFP
gltA2, fum, mdh, mez, mqo, pca -> Malate dehydrogenase activity, and Fumarase/histidase, N-terminal
Rv1508A, Rv1509, Rv3594, Rv3717, Rv3811, cwlM -> N-acetylmuramoyl-L-alanine amidase activity, and Methyltransferase domain
Rv0950c, Rv2190c, Rv2891, Rv3555c, radA, disA, Rv3786c -> Mixed, incl. Peptidase M23, and DNA damage sensor activity
Rv0537c, tatD, rpfB, ksgA, Rv1012 -> Mixed, incl. Ribosomal RNA adenine methyltransferase KsgA/Erm, and Dormancy exit of symbiont in host
Rv0361, mmpL1, mmpS1, Rv0556, lpqQ, lpqU, lprH, Rv1913, lpqA, crcB1, crcB2, Rv3071 -> Mixed, incl. Fluoride transmembrane transport, and PknH-like extracellular domain
Rv0361, mmpL1, mmpS1, Rv0556, lpqU -> Mixed, incl. Transglycosylase SLT domain, and Transport accessory protein MmpS
mce1R, fadD5, yrbE1A, yrbE1B, mce1A, mce1B, mce1C, mce1D, lprK, mce1F, Rv0175, Rv0176, Rv0177, Rv0178, Rv0585c, mce2R, yrbE2A, yrbE2B, mce2A, Rv0590A, mce2B, mce2C, mce2D, lprL, mce2F, mkl, yrbE3A, yrbE3B, mce3A, mce3B, mce3C, mce3D, lprM, mce3F, Rv1972, Rv1973, Rv1974, Rv1975, Rv3492c, Rv3493c, mce4F, lprN, mce4D, mce4C, mce4B, mce4A, yrbE4B, yrbE4A -> Mce/MlaD, and Phospholipid transport
Rv0585c, mce2R, yrbE2A, yrbE2B, mce2A, Rv0590A, mce2B, mce2C, mce2D, lprL, mce2F, mkl, yrbE3A, yrbE3B, mce3A, mce3B, mce3C, mce3D, lprM, mce3F, Rv1972, Rv1973, Rv1974, Rv1975, Rv3492c, Rv3493c, mce4F, lprN, mce4D, mce4C, mce4B, mce4A, yrbE4B, yrbE4A -> Mce/MlaD, and Phospholipid transport
mkl, yrbE3A, yrbE3B, mce3A, mce3B, mce3C, mce3D, lprM, mce3F, Rv1972, Rv1973, Rv1974, Rv1975, Rv3492c, Rv3493c, mce4F, lprN, mce4D, mce4C, mce4B, mce4A, yrbE4B, yrbE4A -> Mce/MlaD, and Phospholipid transport
yrbE3A, yrbE3B, mce3A, mce3B, mce3C, mce3D, lprM, mce3F, Rv1972, Rv1973, Rv1974, Rv1975 -> MlaD protein, and Permease MlaE
yrbE3A, yrbE3B, mce3A, mce3B, mce3C, lprM -> Permease MlaE, and MlaD protein
